Organism: Allium sativum
Source: MapMan bin assignment (PLAZA 5.0)

Acetylation (23):
Asa1G02246, Asa2G01134, Asa2G01325, Asa2G04759, Asa2G07048, Asa2G07051, Asa2G07111, Asa3G01574, Asa3G01575, Asa3G01576, Asa3G01622, Asa3G04173, Asa4G03842, Asa4G04273, Asa4G06070, Asa5G03231, Asa6G00843, Asa6G02794, Asa6G05141, Asa6G06205, Asa7G01536, Asa7G05611, Asa8G04083

Deacetylation (34):
Asa0G01362, Asa0G03696, Asa0G05546, Asa1G01697, Asa1G02037, Asa2G00626, Asa2G04028, Asa3G00067, Asa3G02457, Asa4G00481, Asa4G02314, Asa5G01249, Asa5G01288, Asa5G01656, Asa6G01279, Asa6G03830, Asa6G04429, Asa6G07102, Asa7G01410, Asa7G01509, Asa7G01611, Asa7G04160, Asa7G04164, Asa7G06737, Asa8G01124,
Asa8G01253, Asa8G01456, Asa8G01582, Asa8G01585, Asa8G03004, Asa8G03700, Asa8G04553, Asa8G05658, Asa8G06035

Lysine methylation (93):
Asa4G01269, Asa4G02487, Asa4G05944, Asa7G05989, Asa4G01511, Asa7G03333, Asa2G03463, Asa4G02930, Asa0G04522, Asa5G05015, Asa5G02103, Asa6G02134, Asa7G00889, Asa6G03276, Asa5G03781, Asa1G01541, Asa6G00496, Asa5G02682, Asa5G05833, Asa1G01542, Asa6G03585, Asa4G00132, Asa7G04381, Asa6G06398, Asa4G04264,
Asa3G00171, Asa6G04770, Asa8G04077, Asa2G02129, Asa3G03399, Asa3G02916, Asa6G03280, Asa4G05660, Asa5G00069, Asa3G02300, Asa5G03460, Asa2G00357, Asa0G05095, Asa4G04677, Asa3G03714, Asa4G00864, Asa4G02086, Asa6G05197, Asa2G06465, Asa5G02516, Asa6G04769, Asa3G02917, Asa7G04181, Asa3G00176, Asa3G03992,
Asa8G04076, Asa6G06286, Asa6G00222, Asa4G02032, Asa7G06050, Asa5G05602, Asa1G01173, Asa8G05492, Asa7G00993, Asa7G04147, Asa1G01670, Asa2G04811, Asa7G04472, Asa3G02590, Asa4G03917, Asa3G02805, Asa8G03510, Asa6G05198, Asa6G04768, Asa8G02721, Asa7G07310, Asa2G03112, Asa3G02918, Asa2G05496, Asa2G03624,
Asa8G05815, Asa3G03112, Asa6G03437, Asa0G05475, Asa7G03396, Asa5G03461, Asa4G03544, Asa3G03655, Asa5G03254, Asa4G05677, Asa6G05257, Asa2G02458, Asa6G01319, Asa5G04458, Asa2G04162, Asa5G01852, Asa4G03466, Asa6G06465

Arginine methylation (5):
Asa8G05778, Asa6G06094, Asa0G03785, Asa2G06176, Asa1G00490

Phosphorylation (18):
Asa8G00159, Asa3G03551, Asa8G02768, Asa2G06272, Asa7G05897, Asa1G04192, Asa4G00207, Asa2G01387, Asa1G04052, Asa0G04002, Asa4G04270, Asa4G01532, Asa4G04103, Asa4G00204, Asa8G00935, Asa2G07502, Asa0G03413, Asa7G05319

PRC1 bifunctional ubiquitination and methylation reader complex (37):
Asa0G04710, Asa1G03140, Asa1G04269, Asa1G04270, Asa1G04585, Asa1G04586, Asa2G00700, Asa2G03604, Asa2G03661, Asa2G07139, Asa3G02545, Asa3G04735, Asa4G01349, Asa4G02581, Asa4G02582, Asa4G02586, Asa4G03811, Asa4G03975, Asa4G05868, Asa5G01976, Asa5G02934, Asa5G04059, Asa6G00314, Asa6G01283, Asa6G03120,
Asa6G05295, Asa7G01187, Asa7G01769, Asa7G03767, Asa7G04230, Asa7G07287, Asa8G01718, Asa8G01719, Asa8G01720, Asa8G04020, Asa8G04021, Asa8G04702

MapMan bin: Chromatin organisation > post-translational histone modification
Identifier: 12.3
Parent bin: Chromatin organisation
Child terms with annotated genes: Chromatin organisation > post-translational histone modification > histone acetylation (23); Chromatin organisation > post-translational histone modification > histone deacetylation (34); Chromatin organisation > post-translational histone modification > histone lysine methylation (93); Chromatin organisation > post-translational histone modification > histone arginine methylation (5); Chromatin organisation > post-translational histone modification > histone phosphorylation (18); Chromatin organisation > post-translational histone modification > PRC1 bifunctional histone ubiquitination and methylation reader complex (37)
